# Wnt signaling pathway - Siniperca chuatsi (mandarin fish)
KEGG pathway schu04310
Organism: Siniperca chuatsi (mandarin fish) (Eukaryotes > Animals > Fishes > other Teleostei)
Genes are placed on KEGG's reference pathway by orthology. The organism may not use every step.
Class: Environmental Information Processing > Signal transduction

Interactions and regulation (reference wiring, genes placed by orthology)
  rspo1 group (rspo1, rspo4, rspo2, rspo3, 122863151 [RSPO3]) is linked to lgr4 group (lgr4, lgr6, 122870951 [LGR5], 122875197 [LGR5]) (relation type not given).
  rspo1 group inhibits 122887709 [RNF43] and znrf3.
  znrf3 inhibits fzd2 group (fzd2, fzd3a, fzd4, fzd8a, fzd5, fzd1, fzd10, fzd9b, 122877636 [FZD3], 122886332 [FZD5_8], 122882241 [FZD6], 122871937 [FZD1_7], 122885667 [FZD1_7]).
  fzd2 group acts indirectly on dvl2 group (dvl2, dvl1a, 122879270 [DVL], 122886819 [DVL]).
  dvl2 group inhibits gsk3ba.
  dvl2 group binds csnk2a2a group (csnk2a2a, csnk2a2b, csnk2a4, csnk2b, 122881411 [CSNK2A], 122881408 [CSNK2B]).
  gsk3ba binds 122881161 [FRAT2].
  gsk3ba inhibits ctnnb1/122863950 [CTNNB1] by phosphorylation.
  122881161 [FRAT2] binds dvl2 group.
  ctnnb1/122863950 [CTNNB1] activates tcf7 group (tcf7, tcf7l1b, tcf7l2, lef1, 122865509 [TCF7L1]).
  tcf7 group induces expression of myca/122886971 [MYC], june/jun/122887568 [JUN], ccnd1 group (ccnd1, ccndx, ccnd2a, ccnd3, 122875207 [CCND1], 122871393 [CCND2]) and ppardb.
  122887709 [RNF43] inhibits fzd2 group.
  122882472 [PORCN] activates wnt2 group (wnt2, wnt2ba, wnt3, wnt3a, wnt4b, wnt4, wnt5b, wnt5a, wnt6b, wnt7aa, wnt7ba, wnt7bb, wnt7ab, wnt8b, wnt9b, wnt9a, wnt10b, wnt10a, wnt11, wnt16, wnt1, 122882422 [WNT2], 122880866 [WNT8], 122880867 [WNT8]).
  wnt2 group activates fzd2 group and lrp6/lrp5.
  lrp6/lrp5 binds fzd2 group.
  dand5 inhibits wnt2 group.
  notum1a/notum2/notum1b inhibits wnt2 group.
  sfrp1a group (sfrp1a, sfrp2, sfrp2l, frzb) inhibits wnt2 group and fzd2 group.
  cxxc4/122870243 [IDAX] inhibits dvl2 group.
  prkacaa group (prkacaa, prkacab, prkacba, prkacbb) binds psen1.
  prkacaa group inhibits gsk3ba.
  prkacaa group phosphorylates ctnnb1/122863950 [CTNNB1].
  psen1 activates ctnnb1/122863950 [CTNNB1].
  csnk1a1 binds axin1 group (axin1, axin2, 122873422 [AXIN1], 122873318 [AXIN2]) and ctnnb1/122863950 [CTNNB1].
  axin1 group binds csnk1e/122868613 [CSNK1E], dvl2 group, gsk3ba, apc/apc2 and ctnnb1/122863950 [CTNNB1].
  apc/apc2 binds ctnnb1/122863950 [CTNNB1] and dvl2 group.
  map3k7/122861795 [MAP3K7] phosphorylates nlk1/nlk2.
  nlk1/nlk2 inhibits tcf7 group by phosphorylation.
  sirt1 inhibits ctnnb1/122863950 [CTNNB1].
  chd8 inhibits ctnnb1/122863950 [CTNNB1].
  ruvbl1 binds tcf7 group and ctnnb1/122863950 [CTNNB1].
  smad4a/122863799 [SMAD4]/122876696 [SMAD4] activates tcf7 group.
  ep300a group (ep300a, ep300b, crebbpa, 122868808 [EP300]) binds tcf7 group.
  dkk2/122870245 [DKK1_2_4] inhibits lrp6/lrp5.
  sost inhibits lrp6/lrp5.
  bambia activates lrp6/lrp5 and fzd2 group by binding.
  bambia activates dvl2 group.
  apcdd1l/122886509 [APCDD1] inhibits wnt2 group and lrp6/lrp5.
  nkd1/nkd2b activates dvl2 group.
  nkd1/nkd2b inhibits dvl2 group.
  dvl2 group acts indirectly on rac2 group (rac2, rac3b, 122867758 [RAC1], 122869368 [RAC1]).
  dvl2 group binds 122869884 [VANGL]/122887481 [VANGL] and prickle2b group (prickle2b, prickle1b, prickle1a, prickle3, 122883352 [PRICKLE]).
  prickle2b group binds 122869884 [VANGL]/122887481 [VANGL].
  rac2 group activates mapk10 group (mapk10, mapk8b, mapk9, mapk8a).
  senp2 inhibits dvl2 group.
  tp53 acts indirectly on siah1.
  siah1 binds 122886602 [CACYBP] and ctnnb1/122863950 [CTNNB1].
  122886602 [CACYBP] binds skp1.
  skp1 binds tbl1xr1a/tbl1x/tbl1xr1b.
  tbl1xr1a/tbl1x/tbl1xr1b binds apc/apc2.
  tbl1xr1a/tbl1x/tbl1xr1b ubiquitinates ctnnb1/122863950 [CTNNB1].
  apc/apc2 binds skp1.
  fbxw11a ubiquitinates ctnnb1/122863950 [CTNNB1].
  fbxw11a binds skp1.
  skp1 binds 122866431 [CUL1].
  122866431 [CUL1] binds rbx1.
  ctnnbip1 inhibits ctnnb1/122863950 [CTNNB1].
  sox17 inhibits tcf7 group.
  ctbp2l group (ctbp2l, ctbp1, ctbp2a, 122880490 [CTBP]) inhibits tcf7 group.
  tle2b inhibits tcf7 group.
  ctnnd2a/ctnnd2b inhibits tcf7 group.
  rhoab group (rhoab, rhoaa, 122882438 [RHOA], 122882439 [RHOA], 122884474 [RHOA], 122884762 [RHOA]) acts indirectly on mapk10 group.
  rhoab group dissociates from daam2/122861888 [DAAM]/122862869 [DAAM].
  rhoab group activates rock2a/122863432 [ROCK2].
  daam2/122861888 [DAAM]/122862869 [DAAM] binds dvl2 group.
  wnt11 activates fzd2 group.
  fzd2 group binds gpc4, ror1/ror2 and ryk.
  invs binds dvl2 group.
  wnt5b/wnt5a activates fzd2 group.
  fzd2 group acts indirectly on plcb2 group (plcb2, plcb1l, plcb3, 122863604 [PLCB], 122884740 [PLCB]).
  plcb2 group is linked to camk2b2 group (camk2b2, camk2d1, camk2d2, camk2b1, camk2g2, camk2a, 122867283 [CAMK2]), ppp3ccb group (ppp3ccb, ppp3cca, ppp3cb, ppp3ca, ppp3r1b, 122869868 [PPP3C], 122884142 [PPP3R]) and prkcab group (prkcab, prkcaa, prkcg, 122874066 [PRKCB]) via Calcium cation.
  ppp3ccb group dephosphorylates nfatc1 group (nfatc1, nfatc2a, nfatc3a, nfatc3b, nfatc4, 122881863 [NFATC1], 122884853 [NFATC2]).

Genes
  122882472: protein-serine O-palmitoleoyltransferase porcupine-like isoform X1 [K00181; EC 2.3.1.250]
  wnt2 (122874657): protein Wnt-2 isoform X1 [K00182]
  122882422: protein Wnt-2b-A isoform X1 [K00182]
  wnt2ba (122887016): wingless-type MMTV integration site family, member 2Ba [K00182]
  wnt3 (122867598): proto-oncogene Wnt-3 [K00312]
  wnt3a (122887161): protein Wnt-3a [K00312]
  wnt4b (122882063): wingless-type MMTV integration site family, member 4b isoform X1 [K00408]
  wnt4 (122888528): protein Wnt-4a isoform X1 [K00408]
  wnt5b (122871238): protein Wnt-5b isoform X1 [K00444]
  wnt5a (122882452): protein Wnt-5a isoform X1 [K00444]
  wnt6b (122885941): protein Wnt-6 [K00445]
  wnt7aa (122863121): wingless-type MMTV integration site family, member 7Aa isoform X1 [K00572]
  wnt7ba (122871072): protein Wnt-7b isoform X1 [K00572]
  wnt7bb (122875098): protein Wnt-7b isoform X1 [K00572]
  wnt7ab (122883413): protein Wnt-7a [K00572]
  122880866: protein Wnt-8a-like [K00714]
  122880867: protein Wnt-8-like [K00714]
  wnt8b (122884449): protein Wnt-8b [K00714]
  wnt9b (122868364): protein Wnt-9b [K01064]
  wnt9a (122887088): protein Wnt-9a [K01064]
  wnt10b (122883019): protein Wnt-10b isoform X1 [K01357]
  wnt10a (122885907): protein Wnt-10a [K01357]
  wnt11 (122888622): protein Wnt-11 [K01384]
  wnt16 (122871403): protein Wnt-16 [K01558]
  dand5 (122872892): cerberus 1 [K01645]
  apc (122865958): adenomatous polyposis coli protein isoform X1 [K02085]
  apc2 (122877410): adenomatous polyposis coli protein 2 isoform X1 [K02085]
  122863950: catenin beta-1-like [K02105]
  ctnnb1 (122880991): catenin beta-1 isoform X1 [K02105]
  axin1 (122868913): axin-1 isoform X1 [K02157]
  122873422: axin-1-like isoform X1 [K02157]
  122870245: dickkopf-related protein 2-like [K02165]
  dkk2 (122873723): dickkopf-related protein 2 isoform X1 [K02165]
  sfrp1a (122875966): secreted frizzled-related protein 1 [K02166]
  sfrp2 (122874088): secreted frizzled-related protein 2 [K02176]
  sfrp2l (122879192): secreted frizzled-related protein 2 [K02176]
  fzd2 (122868338): frizzled-2 [K02235]
  fzd3a (122863687): frizzled-3a isoform X1 [K02329]
  122877636: frizzled-3-like isoform X1 [K02329]
  dvl2 (122870454): segment polarity protein dishevelled homolog DVL-2 isoform X1 [K02353]
  122879270: segment polarity protein dishevelled [K02353]
  dvl1a (122883178): segment polarity protein dishevelled homolog DVL-1 isoform X1 [K02353]
  122886819: segment polarity protein dishevelled [K02353]
  fzd4 (122879448): frizzled-4 [K02354]
  fzd8a (122866965): frizzled-8a [K02375]
  fzd5 (122885065): frizzled-5 [K02375]
  122886332: frizzled-8-like [K02375]
  122882241: frizzled-6-like [K02376]
  122871937: frizzled-7-like [K02432]
  fzd1 (122881912): frizzled-1 [K02432]
  122885667: frizzled-7-A-like [K02432]
  tcf7 (122888511): transcription factor 7 isoform X1 [K02620]
  prkcab (122868700): protein kinase C alpha type isoform X1 [K02677; EC 2.7.11.13]
  prkcaa (122873474): protein kinase C, alpha, a isoform X1 [K02677; EC 2.7.11.13]
  fzd10 (122876516): frizzled-10 [K02842]
  fzd9b (122879216): frizzled-9b [K02842]
  lrp6 (122871437): low-density lipoprotein receptor-related protein 6 isoform X1 [K03068]
  lrp5 (122874447): low-density lipoprotein receptor-related protein 5 isoform X1 [K03068]
  gsk3ba (122885418): glycogen synthase kinase-3 beta isoform X1 [K03083; EC 2.7.11.26]
  skp1 (122888513): S-phase kinase-associated protein 1 [K03094]
  122881161: frequently rearranged in advanced T-cell lymphomas 2 [K03096]
  csnk2a2a (122874407): casein kinase 2, alpha prime polypeptide a [K03097; EC 2.7.11.1]
  csnk2a2b (122875483): casein kinase II subunit alpha' [K03097; EC 2.7.11.1]
  122881411: casein kinase II subunit alpha-like [K03097; EC 2.7.11.1]
  csnk2a4 (122884010): casein kinase II subunit alpha isoform X1 [K03097; EC 2.7.11.1]
  csnk2b (122863855): casein kinase II subunit beta [K03115]
  122881408: casein kinase II subunit beta [K03115]
  wnt1 (122883020): protein Wnt-1 [K03209]
  nkd1 (122863777): naked cuticle [K03213]
  nkd2b (122881343): naked cuticle [K03213]
  122870243: forkhead box protein F2-like [K03344]
  cxxc4 (122872948): CXXC-type zinc finger protein 4 [K03344]
  senp2 (122862065): sentrin-specific protease 2 (axin associating molecule) [K03345; EC 3.4.22.68]
  122866431: cullin 1 [K03347]
  fbxw11a (122880046): F-box and WD repeat domain-containing 11-A isoform X1 [K03362]
  rbx1 (122868958): E3 ubiquitin-protein ligase RBX1 [K03868; EC 2.3.2.32]
  122870951: leucine-rich repeat-containing G-protein coupled receptor 5-like isoform X1 [K04308]
  122875197: leucine-rich repeat-containing G-protein coupled receptor 5-like [K04308]
  lgr4 (122880948): leucine-rich repeat-containing G-protein coupled receptor 4 [K04309]
  prkacaa (122868669): protein kinase, cAMP-dependent, catalytic, alpha, genome duplicate a isoform X1 [K04345; EC 2.7.11.11]
  prkacab (122873333): cAMP-dependent protein kinase catalytic subunit alpha [K04345; EC 2.7.11.11]
  prkacba (122877466): protein kinase, cAMP-dependent, catalytic, beta a isoform X1 [K04345; EC 2.7.11.11]
  prkacbb (122887397): protein kinase, cAMP-dependent, catalytic, beta b isoform X1 [K04345; EC 2.7.11.11]
  ppp3ccb (122865318): protein phosphatase 3, catalytic subunit, gamma isozyme, b isoform X1 [K04348; EC 3.1.3.16]
  122869868: serine\/threonine-protein phosphatase 2B catalytic subunit alpha isoform isoform X1 [K04348; EC 3.1.3.16]
  ppp3cca (122877020): protein phosphatase 3, catalytic subunit, gamma isozyme, a isoform X1 [K04348; EC 3.1.3.16]
  ppp3cb (122879818): serine/threonine-protein phosphatase 2B catalytic subunit beta isoform isoform X1 [K04348; EC 3.1.3.16]
  ppp3ca (122888786): serine/threonine-protein phosphatase 2B catalytic subunit alpha isoform [K04348; EC 3.1.3.16]
  myca (122866331): transcriptional regulator Myc-A isoform X1 [K04377]
  122886971: transcriptional regulator Myc-2-like isoform X1 [K04377]
  axin2 (122868703): axin-2 isoform X1 [K04385]
  122873318: axin-2-like [K04385]
  122867758: ras-related C3 botulinum toxin substrate 1-like isoform X1 [K04392]
  122869368: ras-related C3 botulinum toxin substrate 1 isoform X1 [K04392]
  122861795: mitogen-activated protein kinase kinase kinase 7-like isoform X1 [K04427; EC 2.7.11.25]
  map3k7 (122862874): mitogen-activated protein kinase kinase kinase 7 isoform X1 [K04427; EC 2.7.11.25]
  mapk10 (122865666): mitogen-activated protein kinase 10 isoform X1 [K04440; EC 2.7.11.24]
  mapk8b (122867451): mitogen-activated protein kinase 8 isoform X1 [K04440; EC 2.7.11.24]
  mapk9 (122880393): mitogen-activated protein kinase 9 isoform X1 [K04440; EC 2.7.11.24]
  mapk8a (122883942): mitogen-activated protein kinase 8 isoform X1 [K04440; EC 2.7.11.24]
  nfatc1 (122864285): nuclear factor of activated T-cells, cytoplasmic 1 isoform X1 [K04446]
  122881863: nuclear factor of activated T-cells, cytoplasmic 1-like isoform X1 [K04446]
  june (122865896): junE proto-oncogene, AP-1 transcription factor subunit [K04448]
  jun (122878280): transcription factor AP-1 [K04448]
  122887568: transcription factor AP-1-like isoform X1 [K04448]
  tp53 (122870059): cellular tumor antigen p53 [K04451]
  nlk1 (122869035): nemo-like kinase, type 1 isoform X1 [K04468; EC 2.7.11.24]
  nlk2 (122878823): serine/threonine-protein kinase NLK isoform X1 [K04468; EC 2.7.11.24]
  122865509: transcription factor 7-like 1-B isoform X1 [K04490]
  tcf7l1b (122876664): transcription factor 7-like 1-B isoform X1 [K04490]
  tcf7l2 (122867452): LOW QUALITY PROTEIN: transcription factor 7-like 2 [K04491]
  lef1 (122872868): lymphoid enhancer-binding factor 1 isoform X1 [K04492]
  ctnnbip1 (122883777): beta-catenin-interacting protein 1 (inhibitor of beta-catenin and Tcf-4) [K04493]
  chd8 (122887179): chromodomain-helicase-DNA-binding protein 8 isoform X1 [K04494; EC 5.6.2.-]
  sox17 (122866990): transcription factor SOX-17 [K04495]
  ctbp2l (122867797): C-terminal binding protein [K04496; EC 1.1.1.428]
  ctbp1 (122880400): C-terminal binding protein [K04496; EC 1.1.1.428]
  122880490: C-terminal binding protein [K04496; EC 1.1.1.428]
  ctbp2a (122884570): C-terminal binding protein [K04496; EC 1.1.1.428]
  tle2b (122877207): transducin-like enhancer protein 4 isoform X1 [K04497]
  ep300a (122867407): histone acetyltransferase p300 isoform X1 [K04498; EC 2.3.1.48]
  122868808: LOW QUALITY PROTEIN: CREB-binding protein-like [K04498; EC 2.3.1.48]
  ep300b (122869593): LOW QUALITY PROTEIN: histone acetyltransferase p300 [K04498; EC 2.3.1.48]
  crebbpa (122873931): CREB-binding protein isoform X1 [K04498; EC 2.3.1.48]
  ruvbl1 (122866869): ruvB-like 1 [K04499; EC 5.6.2.4]
  122863799: mothers against decapentaplegic homolog 4 [K04501]
  smad4a (122865489): mothers against decapentaplegic homolog 4a [K04501]
  122876696: mothers against decapentaplegic homolog 4 [K04501]
  122875207: G1/S-specific cyclin-D1 [K04503]
  ccnd1 (122876462): G1/S-specific cyclin-D1 [K04503]
  ppardb (122883541): peroxisome proliferator-activated receptor delta b [K04504]
  psen1 (122862196): presenilin 1 [K04505; EC 3.4.23.-]
  siah1 (122874314): E3 ubiquitin-protein ligase Siah1 isoform X1 [K04506; EC 2.3.2.27]
  122886602: calcyclin binding protein [K04507]
  tbl1xr1a (122877262): F-box-like/WD repeat-containing protein TBL1XR1a [K04508]
  tbl1x (122885829): F-box-like/WD repeat-containing protein TBL1X isoform X1 [K04508]
  tbl1xr1b (122886632): F-box-like/WD repeat-containing protein TBL1XR1b isoform X1 [K04508]
  122869884: vang-like protein 2 [K04510]
  122887481: vang-like protein 2 [K04510]
  prickle2b (122863788): prickle [K04511]
  prickle1b (122871087): prickle [K04511]
  prickle1a (122874843): prickle [K04511]
  prickle3 (122882855): prickle [K04511]
  122883352: prickle [K04511]
  daam2 (122861539): disheveled-associated activator of morphogenesis 2 isoform X1 [K04512]
  122861888: disheveled-associated activator of morphogenesis 1-like isoform X1 [K04512]
  122862869: disheveled-associated activator of morphogenesis 1-like isoform X1 [K04512]
  122882438: rho-related GTP-binding protein RhoA-D [K04513]
  122882439: rho-related GTP-binding protein RhoA-C-like [K04513]
  rhoab (122883454): rho-related GTP-binding protein RhoA-B [K04513]
  rhoaa (122883743): rho-related GTP-binding protein RhoA-A [K04513]
  122884474: transforming protein RhoA [K04513]
  122884762: rho-related GTP-binding protein RhoA-D-like [K04513]
  camk2b2 (122865659): calcium\/calmodulin-dependent protein kinase type II subunit beta isoform X1 [K04515; EC 2.7.11.17]
  122867283: calcium\/calmodulin-dependent protein kinase type II subunit gamma-like isoform X1 [K04515; EC 2.7.11.17]
  camk2d1 (122869878): calcium/calmodulin-dependent protein kinase type II delta 1 chain isoform X1 [K04515; EC 2.7.11.17]
  camk2d2 (122873499): calcium/calmodulin-dependent protein kinase type II delta 2 chain isoform X1 [K04515; EC 2.7.11.17]
  camk2b1 (122876853): calcium/calmodulin-dependent protein kinase (CaM kinase) II beta 1 isoform X1 [K04515; EC 2.7.11.17]
  camk2g2 (122884075): calcium/calmodulin-dependent protein kinase type II delta chain isoform X1 [K04515; EC 2.7.11.17]
  camk2a (122888025): LOW QUALITY PROTEIN: calcium/calmodulin-dependent protein kinase type II subunit alpha [K04515; EC 2.7.11.17]
  celsr1a (122870929): cadherin EGF LAG seven-pass G-type receptor 1 isoform X1 [K04600]
  celsr2 (122884206): cadherin EGF LAG seven-pass G-type receptor 2 isoform X1 [K04601]
  celsr3 (122882389): cadherin EGF LAG seven-pass G-type receptor 3 isoform X1 [K04602]
  ror1 (122877823): inactive tyrosine-protein kinase transmembrane receptor ROR1 isoform X1 [K05122; EC 2.7.10.1]
  ror2 (122865230): tyrosine-protein kinase transmembrane receptor ROR2 isoform X1 [K05123; EC 2.7.10.1]
  ryk (122877533): tyrosine-protein kinase RYK isoform X1 [K05128; EC 2.7.10.1]
  plcb2 (122861332): 1-phosphatidylinositol 4,5-bisphosphate phosphodiesterase beta-2 [K05858; EC 3.1.4.11]
  plcb1l (122863603): phosphatidylinositol phospholipase C, beta [K05858; EC 3.1.4.11]
  122863604: phosphatidylinositol phospholipase C, beta [K05858; EC 3.1.4.11]
  plcb3 (122869921): 1-phosphatidylinositol 4,5-bisphosphate phosphodiesterase beta-3 [K05858; EC 3.1.4.11]
  122884740: phosphatidylinositol phospholipase C, beta [K05858; EC 3.1.4.11]
  ppp3r1b (122873103): calcineurin subunit B type 1b [K06268]
  122884142: calcineurin subunit B type 1 isoform X1 [K06268]
  rac2 (122871503): ras-related C3 botulinum toxin substrate 2 [K07860]
  rac3b (122867496): ras-related C3 botulinum toxin substrate 3b isoform X1 [K07861]
  gpc4 (122879816): glypican 4 [K08110]
  lgr6 (122882401): leucine-rich repeat-containing G-protein coupled receptor 6 isoform X1 [K08399]
  csnk1a1 (122879895): casein kinase I isoform X1 [K08957; EC 2.7.11.1]
  csnk1e (122867676): casein kinase I isoform X1 [K08960; EC 2.7.11.1]
  122868613: casein kinase I [K08960; EC 2.7.11.1]
  ccndx (122868879): cyclin Dx [K10151]
  122871393: G1/S-specific cyclin-D2 [K10151]
  ccnd2a (122874759): G1/S-specific cyclin-D2a isoform X1 [K10151]
  ccnd3 (122884401): G1/S-specific cyclin-D3 [K10152]
  bambia (122866891): BMP and activin membrane-bound inhibitor (Xenopus laevis) homolog a [K10162]
  sirt1 (122884868): NAD-dependent protein deacetylase sirtuin-1 [K11411; EC 2.3.1.286]
  122887709: E3 ubiquitin-protein ligase RNF43 [K15694; EC 2.3.2.27]
  znrf3 (122876507): E3 ubiquitin-protein ligase ZNRF3 [K16273; EC 2.3.2.27]
  sost (122867600): sclerostin [K16834]
  nfatc2a (122883134): nuclear factor of activated T-cells, cytoplasmic 2 isoform X1 [K17332]
  122884853: nuclear factor of activated T-cells, cytoplasmic 2-like isoform X1 [K17332]
  nfatc3a (122873658): nuclear factor of activated T-cells, cytoplasmic 3 [K17333]
  nfatc3b (122874443): LOW QUALITY PROTEIN: nuclear factor of activated T-cells, cytoplasmic 3 [K17333]
  nfatc4 (122887472): nuclear factor of activated T-cells, cytoplasmic 4 isoform X1 [K17334]
  rock2a (122861382): rho-associated protein kinase 2 [K17388; EC 2.7.11.39]
  122863432: rho-associated protein kinase 2-like isoform X1 [K17388; EC 2.7.11.39]
  rspo1 (122881812): R-spondin 1 [K19471]
  invs (122881899): inversin [K19626]
  122874066: protein kinase C beta type isoform X1 [K19662; EC 2.7.11.13]
  prkcg (122882022): LOW QUALITY PROTEIN: protein kinase C gamma type [K19663; EC 2.7.11.13]
  notum1a (122868899): O-palmitoleoyl-L-serine hydrolase [K19882; EC 3.1.1.98]
  notum2 (122873317): O-palmitoleoyl-L-serine hydrolase [K19882; EC 3.1.1.98]
  notum1b (122873969): O-palmitoleoyl-L-serine hydrolase [K19882; EC 3.1.1.98]
  ankrd6b (122863279): ankyrin repeat domain-containing protein 6b isoform X1 [K21435]
  ccn4a (122864795): CCN family member 4 [K22471]
  rspo4 (122865995): R-spondin 2 [K23097]
  rspo2 (122881040): R-spondin 2 [K23097]
  122863151: R-spondin 3 [K23098]
  rspo3 (122881054): R-spondin 3 [K23098]
  cby1 (122867684): protein chibby 1 [K23402]
  ctnnd2a (122866685): catenin delta-2 [K23491]
  ctnnd2b (122886497): catenin delta-2 [K23491]
  smad3a (122862259): mothers against decapentaplegic homolog 3a isoform X1 [K23605]
  smad3b (122875137): mothers against decapentaplegic homolog 3b [K23605]
  frzb (122885338): secreted frizzled-related protein 3 [K25481]
  ccdc88c (122861668): protein Daple [K25811]
  apcdd1l (122884892): protein APCDD1 [K25812]
  122886509: protein APCDD1 [K25812]
